Reactions with no subsystem in unclassified Phascolarctobacterium (metagenomic species pangenome msp_2000) (part 1 of 2)
Subsystem of Gut microbiome atlas model msp_2000, a genome-scale metabolic model of unclassified Phascolarctobacterium (metagenomic species pangenome msp_2000). It holds 314 reactions.

1. Triphosphate phosphohydrolase (rxn00106), EC 3.6.1.25, 3.6.1.1
   Phosphate + PPi -> H2O + Triphosphate  (cytosol)

2. ATP:polyphosphate phosphotransferase (rxn00104), EC 2.7.4.1
   ADP + H+ + Triphosphate -> ATP + PPi  (cytosol)

3. adenylate kinase (Inorganic triphosphate) (rxn10052), EC 2.7.4.3
   AMP + H+ + Triphosphate <-> ADP + PPi  (cytosol)

4. Adenosine 3',5'-bisphosphate 3'(2')-phosphohydrolase (rxn00137), EC 3.1.3.7
   H2O + Adenosine 3-5-bisphosphate -> Phosphate + AMP + H+  (cytosol)

5. S-Adenosyl-L-homocysteine aminohydrolase (rxn00142), EC 3.5.4.28
   NH3 + S-Inosyl-L-homocysteine -> H2O + S-Adenosyl-homocysteine + H+  (cytosol)

6. S-adenosyl-L-methionine:cobalt-factor-II C20-methyltransferase (rxn04046), EC 2.1.1.151
   S-Adenosyl-L-methionine + Cobalt-precorrin 2 <-> S-Adenosyl-homocysteine + H+ + Cobalt-precorrin 3  (cytosol)

7. uroporphyrinogen methyltransferase (rxn09557), EC 2.1.1.107
   2 S-Adenosyl-L-methionine + UroporphyrinogenIII <-> 2 S-Adenosyl-homocysteine + 4 H+ + Sirohydrochlorin  (cytosol)

8. sirohydrochlorin ferrochelatase (rxn12221)
   Fe2+ + Sirohydrochlorin <-> 2 H+ + Siroheme  (cytosol)

9. Biomass_Bacteria
   54.613 H2O + 59.98 ATP + 0.001787 NAD + 4.5e-05 NADH + 0.000335 NADPH + 0.000112 NADP + 0.000168 CoA + 0.01128 NH3 + 0.000223 FAD + 0.000223 Pyridoxal phosphate + 0.000223 S-Adenosyl-L-methionine + 0.000279 Acetyl-CoA + 0.2557 L-Glutamate + 0.000223 Heme + 0.003008 Mn2+ + 0.5953 Glycine + 0.003008 Zn2+ + 0.4991 L-Alanine + 0.2091 GTP + 0.3334 L-Lysine + 0.2342 L-Aspartate + 0.000223 GSH + 0.00376 Sulfate + 0.2874 L-Arginine + 0.1298 CTP + 0.2557 L-Glutamine + 0.2097 L-Serine + 0.000223 TPP + 0.003008 Cu2+ + 0.1493 L-Methionine + 0.1401 UTP + 0.004512 Ca2+ + 0.05523 L-Tryptophan + 0.18 L-Phenylalanine + 0.134 L-Tyrosine + 3.1e-05 Malonyl-CoA + 9.8e-05 Succinyl-CoA + 0.08899 L-Cysteine + 0.000223 Tetrahydrofolate + 0.004512 Cl- + 0.4378 L-Leucine + 0.02481 dATP + 0.03327 Putrescine + 0.0921 L-Histidine + 0.000223 5-10-Methylenetetrahydrofolate + 0.2148 L-Proline + 0.2342 L-Asparagine + 0.003008 Co2+ + 0.4119 L-Valine + 0.2465 L-Threonine + 0.000223 10-Formyltetrahydrofolate + 0.000223 Chorismate + 0.000223 Riboflavin + 0.02561 dGTP + 0.007519 Mg + 0.006744 Spermidine + 0.2823 L-Isoleucine + 0.000223 5-Methyltetrahydrofolate + 0.02561 dCTP + 0.02481 TTP + 0.000223 Siroheme + 5.5e-05 Bactoprenyl diphosphate + 0.006767 Fe2+ + 0.006767 fe3 + 0.001345 two linked disacharide tripeptide murein units (uncrosslinked, middle of chain) + 0.000605 two disacharide linked murein units, tripeptide crosslinked tetrapeptide (A2pm->D-ala) (middle of chain) + 0.005381 two linked disacharide tetrapeptide murein units (uncrosslinked, middle of chain) + 0.005448 two disacharide linked murein units, tetrapeptide corsslinked tetrapeptide (A2pm->D-ala) (middle of chain) + 0.000673 three disacharide linked murein units (tetrapeptide crosslinked tetrapeptide (A2pm->D-ala) & tetrapeptide corsslinked tetrapeptide (A2pm->D-ala)) (middle of chain) -> 59.81 ADP + 58.8062 Phosphate + 0.7498 PPi + 59.81 H+ + Biomass  (cytosol)

10. 2,3-Diaminopropionate ammonia-lyase (rxn00144), EC 4.3.1.15
   H2O + H+ + 2,3-Diaminopropionate -> 2 NH3 + Pyruvate  (cytosol)

11. L-2,4-Diaminobutanoate:pyruvate aminotransferase (rxn01645), EC 2.6.1.46
   Pyruvate + L-2,4-Diaminobutyrate <-> L-Alanine + L-Aspartate4-semialdehyde  (cytosol)

12. N-Acetylmuramoyl-Ala amidohydrolase (rxn02875), EC 3.5.1.28
   H2O + N-Acetylmuramoyl-Ala <-> L-Alanine + N-Acetyl-D-muramoate  (cytosol)

13. N-Acetylmuramoyl-Ala amidohydrolase (rxn14346), EC 3.5.1.28
   H2O + N-Acetylmuramoyl-Ala <-> L-Alanine + N-Acetylmuramate  (cytosol)

14. 2-Acetolactate pyruvate-lyase (carboxylating) (rxn02185), EC 2.2.1.6
   TPP + ALCTT <-> Pyruvate + 2-Hydroxyethyl-ThPP  (cytosol)

15. PDH2 (rxn10951), EC 1.2.7.1
   CoA + Pyruvate + FMN + H+ -> CO2 + Acetyl-CoA + FMNH2  (cytosol)

16. Acetyl-CoA:maltose O-acetyltransferase (rxn01133), EC 2.3.1.79
   Acetyl-CoA + Maltose -> CoA + Acetyl-maltose  (cytosol)

17. Acetyl-CoA:chloramphenicol O3-acetyltransferase (rxn02199), EC 2.3.1.28
   Acetyl-CoA + Chloramphenicol -> CoA + Chloramphenicol 3-acetate  (cytosol)

18. Acyl-CoA:beta-D-galactoside 6-acetyltransferase (rxn06190), EC 2.3.1.18
   Acetyl-CoA + beta-D-Galactoside -> CoA + 6-Acetyl-beta-D-galactoside  (cytosol)

19. D-glucose O-acetyltransferase (rxn08607), EC 2.3.1.79
   Acetyl-CoA + D-Glucose -> CoA + 6-Acetyl-D-glucose  (cytosol)

20. Spermidine acetyltransferase (N8) (rxn09265), EC 2.3.1.57
   Acetyl-CoA + Spermidine -> CoA + H+ + N8-Acetylspermidine  (cytosol)

21. Spermidine acetyltransferase (spermine) (rxn09949), EC 2.3.1.57
   2 Acetyl-CoA + Spermine -> 2 CoA + 2 H+ + N1,N12-Diacetylspermine  (cytosol)

22. Acetyl-CoA:histone acetyltransferase (rxn11984), EC 2.3.1.48
   Acetyl-CoA + Histone-L-lysine -> CoA + Acetylhistone  (cytosol)

23. acetyl-CoA:phosphinothricin N-acetyltransferase (rxn14279), EC 2.3.1.183
   Acetyl-CoA + Phosphinothricin <-> CoA + N-Acetylphinothricin  (cytosol)

24. TMDSf (rxn11007), EC 2.1.1.45
   5-10-Methylenetetrahydrofolate + dUMP + FMNH2 <-> FMN + Tetrahydrofolate + dTMP  (cytosol)

25. rxn90004, EC 2.7.1.40
   Pyruvate + dCTP <-> Phosphoenolpyruvate + dCDP  (cytosol)

26. CTP:pyruvate O2-phosphotransferase (rxn00411), EC 2.7.1.40
   Phosphoenolpyruvate + CDP -> Pyruvate + CTP  (cytosol)

27. rxn90005, EC 2.7.1.40
   Pyruvate + TTP <-> Phosphoenolpyruvate + dTDP  (cytosol)

28. UTP:pyruvate O2-phosphotransferase (rxn00460), EC 2.7.1.40
   UDP + Phosphoenolpyruvate -> Pyruvate + UTP  (cytosol)

29. UTP:D-fructose-6-phosphate 1-phosphotransferase (rxn00556), EC 2.7.1.11
   UTP + D-fructose-6-phosphate -> UDP + D-fructose-1,6-bisphosphate  (cytosol)

30. UTP:Sedoheptulose 7-phosphate 1-phosphotransferase (rxn01347), EC 2.7.1.11
   UTP + Sedoheptulose7-phosphate -> UDP + Sedoheptulose 1,7-bisphosphate  (cytosol)

31. UDP-N-acetylglucosamine diphosphorylase (rxn09486), EC 2.7.7.23
   UTP + N-Acetyl-D-glucosamine1-phosphate <-> PPi + UDP-N-acetyl-D-galactosamine  (cytosol)

32. UDP-N-acetyl-D-galactosamine pyrophosphohydrolase (periplasm) (rxn09340), EC 3.6.1.45
   H2O + UDP-N-acetyl-D-galactosamine -> UMP + N-Acetyl-D-galactosamine 1-phosphate  (cytosol)

33. UDPMurAc(oyl-L-Ala-D-gamma-Glu-L-Lys-D-Ala-D-Ala):undecaprenyl- (rxn03902), EC 2.7.8.13
   Undecaprenylphosphate + UDP-N-acetylmuramoyl-L-alanyl-D-glutamyl-L-lysyl-D-alanyl-D-alanine <-> UMP + N-acetylmuramoyl-L-alanyl-D-glutamyl-L-lysyl-D-alanyl-D-alanine-diphosphoundecaprenol  (cytosol)

34. UDP-N-acetylglucosamine-N-acetylmuramyl-(pentapeptide)pyrophosphoryl-undecaprenol N-acetylglucosamine transferase (rxn03405), EC 2.4.1.227
   UDP-N-acetylglucosamine + N-acetylmuramoyl-L-alanyl-D-glutamyl-L-lysyl-D-alanyl-D-alanine-diphosphoundecaprenol <-> UDP + Undecaprenyl-diphospho-N-acetylmuramoyl-(N-acetylglucosamine)-L-alanyl-D-glutamyl-L-lysyl-D-alanyl-D-alanine  (cytosol)

35. Undecaprenyl-diphospho-N-acetylmuramoyl-(N-acetylglucosamine)- (rxn03406), EC 6.3.1.2
   ATP + NH3 + Undecaprenyl-diphospho-N-acetylmuramoyl-(N-acetylglucosamine)-L-alanyl-D-glutamyl-L-lysyl-D-alanyl-D-alanine -> ADP + Phosphate + H+ + Undecaprenyl-diphospho-N-acetylmuramoyl-(N-acetylglucosamine)-L-alanyl-D-glutaminyl-L-lysyl-D-alanyl-D-alanine  (cytosol)

36. mevalonate kinase (utp) (rxn09614), EC 2.7.1.36
   UTP + Mevalonic acid -> UDP + 5-phosphomevalonate  (cytosol)

37. ITP:pyruvate O2-phosphotransferase (rxn00517), EC 2.7.1.40
   Phosphoenolpyruvate + IDP -> Pyruvate + ITP  (cytosol)

38. ITP:D-fructose-6-phosphate 1-phosphotransferase (rxn00557), EC 2.7.1.11
   ITP + D-fructose-6-phosphate -> IDP + D-fructose-1,6-bisphosphate  (cytosol)

39. ITP:Sedoheptulose 7-phosphate 1-phosphotransferase (rxn01348), EC 2.7.1.11
   ITP + Sedoheptulose7-phosphate -> IDP + Sedoheptulose 1,7-bisphosphate  (cytosol)

40. CTP:D-fructose-6-phosphate 1-phosphotransferase (rxn00554), EC 2.7.1.11
   CTP + D-fructose-6-phosphate -> CDP + D-fructose-1,6-bisphosphate  (cytosol)

41. CTP:Sedoheptulose 7-phosphate 1-phosphotransferase (rxn01346), EC 2.7.1.11
   CTP + Sedoheptulose7-phosphate -> CDP + Sedoheptulose 1,7-bisphosphate  (cytosol)

42. CDP-diacylglycerol synthetase (n-C12:0) (rxn08306), EC 2.7.7.41
   CTP + 1,2-didodecanoyl-sn-glycerol 3-phosphate <-> PPi + CDP-1,2-didodecanoylglycerol  (cytosol)

43. Phosphatidylglycerol synthase (n-C12:0) (rxn09108), EC 2.7.8.5
   Glycerol-3-phosphate + CDP-1,2-didodecanoylglycerol <-> CMP + Phosphatidylglycerophosphate didodecanoyl  (cytosol)

44. Phosphatidylserine syntase (n-C12:0) (rxn09205), EC 2.7.8.8
   L-Serine + CDP-1,2-didodecanoylglycerol -> CMP + H+ + phosphatidylserine didodecanoyl  (cytosol)

45. CDP-diacylglycerol synthetase (n-C14:0) (rxn08307), EC 2.7.7.41
   CTP + 1,2-ditetradecanoyl-sn-glycerol 3-phosphate <-> PPi + CDP-1,2-ditetradecanoylglycerol  (cytosol)

46. Phosphatidylglycerol synthase (n-C14:0) (rxn09109), EC 2.7.8.5
   Glycerol-3-phosphate + CDP-1,2-ditetradecanoylglycerol <-> CMP + Phosphatidylglycerophosphate ditetradecanoyl  (cytosol)

47. Phosphatidylserine syntase (n-C14:0) (rxn09206), EC 2.7.8.8
   L-Serine + CDP-1,2-ditetradecanoylglycerol -> CMP + H+ + phosphatidylserine ditetradecanoyl  (cytosol)

48. CDP-diacylglycerol synthetase (n-C14:1) (rxn08308), EC 2.7.7.41
   CTP + 1,2-ditetradec-7-enoyl-sn-glycerol 3-phosphate <-> PPi + CDP-1,2-ditetradec-7-enoylglycerol  (cytosol)

49. Phosphatidylglycerol synthase (n-C14:1) (rxn09110), EC 2.7.8.5
   Glycerol-3-phosphate + CDP-1,2-ditetradec-7-enoylglycerol <-> CMP + Phosphatidylglycerophosphate ditetradec-7-enoyl  (cytosol)

50. Phosphatidylserine syntase (n-C14:1) (rxn09207), EC 2.7.8.8
   L-Serine + CDP-1,2-ditetradec-7-enoylglycerol -> CMP + H+ + phosphatidylserine ditetradec-7-enoyl  (cytosol)

51. CDP-diacylglycerol synthetase (n-C16:0) (rxn08309), EC 2.7.7.41
   CTP + 1,2-dihexadecanoyl-sn-glycerol 3-phosphate <-> PPi + CDP-1,2-dihexadecanoylglycerol  (cytosol)

52. Phosphatidylglycerol synthase (n-C16:0) (rxn09111), EC 2.7.8.5
   Glycerol-3-phosphate + CDP-1,2-dihexadecanoylglycerol -> CMP + Phosphatidylglycerophosphate dihexadecanoyl  (cytosol)

53. Phosphatidylserine syntase (n-C16:0) (rxn09208), EC 2.7.8.8
   L-Serine + CDP-1,2-dihexadecanoylglycerol -> CMP + H+ + phosphatidylserine dihexadecanoyl  (cytosol)

54. CDP-diacylglycerol synthetase (n-C16:1) (rxn08310), EC 2.7.7.41
   CTP + 1,2-dihexadec-9-enoyl-sn-glycerol 3-phosphate <-> PPi + CDP-1,2-dihexadec-9-enoylglycerol  (cytosol)

55. Phosphatidylglycerol synthase (n-C16:1) (rxn09112), EC 2.7.8.5
   Glycerol-3-phosphate + CDP-1,2-dihexadec-9-enoylglycerol <-> CMP + Phosphatidylglycerophosphate dihexadec-9-enoyl  (cytosol)

56. Phosphatidylserine syntase (n-C16:1) (rxn09209), EC 2.7.8.8
   L-Serine + CDP-1,2-dihexadec-9-enoylglycerol -> CMP + H+ + phosphatidylserine dihexadec-9-enoyl  (cytosol)

57. CDP-diacylglycerol synthetase (n-C18:0) (rxn08311), EC 2.7.7.41
   CTP + 1,2-dioctadecanoyl-sn-glycerol 3-phosphate <-> PPi + CDP-1,2-dioctadecanoylglycerol  (cytosol)

58. Phosphatidylglycerol synthase (n-C18:0) (rxn09113), EC 2.7.8.5
   Glycerol-3-phosphate + CDP-1,2-dioctadecanoylglycerol <-> CMP + Phosphatidylglycerophosphate dioctadecanoyl  (cytosol)

59. Phosphatidylserine syntase (n-C18:0) (rxn09210), EC 2.7.8.8
   L-Serine + CDP-1,2-dioctadecanoylglycerol -> CMP + H+ + phosphatidylserine dioctadecanoyl  (cytosol)

60. CDP-diacylglycerol synthetase (n-C18:1) (rxn08312), EC 2.7.7.41
   CTP + 1,2-dioctadec-11-enoyl-sn-glycerol 3-phosphate <-> PPi + CDP-1,2-dioctadec-11-enoylglycerol  (cytosol)

61. Phosphatidylglycerol synthase (n-C18:1) (rxn09114), EC 2.7.8.5
   Glycerol-3-phosphate + CDP-1,2-dioctadec-11-enoylglycerol <-> CMP + Phosphatidylglycerophosphate dioctadec-11-enoyl  (cytosol)

62. Phosphatidylserine syntase (n-C18:1) (rxn09211), EC 2.7.8.8
   L-Serine + CDP-1,2-dioctadec-11-enoylglycerol -> CMP + H+ + phosphatidylserine dioctadec-11-enoyl  (cytosol)

63. ribonucleoside-triphosphate reductase (CTP) (flavodoxin) (rxn09237)
   CTP + flavodoxin (reduced) <-> H2O + dCTP + flavodoxin (oxidized)  (cytosol)

64. flavodoxin reductase (NADPH) (rxn08519), EC 1.18.1.2
   NADPH + H+ + flavodoxin (oxidized) <-> NADP + flavodoxin (reduced)  (cytosol)

65. ribonucleoside-triphosphate reductase (ATP) (flavodoxin) (rxn09235)
   ATP + flavodoxin (reduced) <-> H2O + dATP + flavodoxin (oxidized)  (cytosol)

66. phosphopantothenate-cysteine ligase (rxn10003), EC 6.3.2.5
   CTP + L-Cysteine + 4-phosphopantothenate -> Phosphate + H+ + CDP + (R)-4'-Phosphopantothenoyl-L-cysteine  (cytosol)

67. isoheptadecanoyl-phosphatidate cytidylyltransferase (rxn10220), EC 2.7.7.41
   CTP + 1,2-diisoheptadecanoyl-sn-glycerol 3-phosphate <-> PPi + CDP-1,2-diisoheptadecanoylglycerol  (cytosol)

68. isoheptadecanoyl-CDPdiacylglycerol-serine O-phosphatidyltransferase (rxn10226), EC 2.7.8.8
   L-Serine + CDP-1,2-diisoheptadecanoylglycerol -> CMP + H+ + Diisoheptadecanoylphosphatidylserine  (cytosol)

69. isoheptadecanoyl-CDPdiacylglycerol:sn-glycerol-3-phosphate 3-phosphatidyltransferase (rxn10259), EC 2.7.8.5
   Glycerol-3-phosphate + CDP-1,2-diisoheptadecanoylglycerol -> CMP + Diisoheptadecanoylphosphatidylglycerophosphate  (cytosol)

70. anteisoheptadecanoyl-phosphatidate cytidylyltransferase (rxn10221), EC 2.7.7.41
   CTP + 1,2-dianteisoheptadecanoyl-sn-glycerol 3-phosphate <-> PPi + CDP-1,2-dianteisoheptadecanoylglycerol  (cytosol)

71. anteisoheptadecanoyl-CDPdiacylglycerol-serine O-phosphatidyltransferase (rxn10227), EC 2.7.8.8
   L-Serine + CDP-1,2-dianteisoheptadecanoylglycerol -> CMP + H+ + Dianteisoheptadecanoylphosphatidylserine  (cytosol)

72. anteisoheptadecanoyl-CDPdiacylglycerol:sn-glycerol-3-phosphate 3-phosphatidyltransferase (rxn10260), EC 2.7.8.5
   Glycerol-3-phosphate + CDP-1,2-dianteisoheptadecanoylglycerol -> CMP + Dianteisoheptadecanoylphosphatidylglycerophosphate  (cytosol)

73. isotetradecanoyl-phosphatidate cytidylyltransferase (rxn10222), EC 2.7.7.41
   CTP + 1,2-diisotetradecanoyl-sn-glycerol 3-phosphate <-> PPi + CDP-1,2-diisotetradecanoylglycerol  (cytosol)

74. isotetradecanoyl-CDPdiacylglycerol-serine O-phosphatidyltransferase (rxn10228), EC 2.7.8.8
   L-Serine + CDP-1,2-diisotetradecanoylglycerol -> CMP + H+ + Diisotetradecanoylphosphatidylserine  (cytosol)

75. isotetradecanoyl-CDPdiacylglycerol:sn-glycerol-3-phosphate 3-phosphatidyltransferase (rxn10261), EC 2.7.8.5
   Glycerol-3-phosphate + CDP-1,2-diisotetradecanoylglycerol -> CMP + Diisotetradecanoylphosphatidylglycerophosphate  (cytosol)

76. isopentadecanoyl-phosphatidate cytidylyltransferase (rxn10223), EC 2.7.7.41
   CTP + 1,2-diisopentadecanoyl-sn-glycerol 3-phosphate <-> PPi + CDP-1,2-diisopentadecanoylglycerol  (cytosol)

77. isopentadecanoyl-CDPdiacylglycerol-serine O-phosphatidyltransferase (rxn10229), EC 2.7.8.8
   L-Serine + CDP-1,2-diisopentadecanoylglycerol -> CMP + H+ + Diisopentadecanoylphosphatidylserine  (cytosol)

78. isopentadecanoyl-CDPdiacylglycerol:sn-glycerol-3-phosphate 3-phosphatidyltransferase (rxn10262), EC 2.7.8.5
   Glycerol-3-phosphate + CDP-1,2-diisopentadecanoylglycerol -> CMP + Diisopentadecanoylphosphatidylglycerophosphate  (cytosol)

79. anteisopentadecanoyl-phosphatidate cytidylyltransferase (rxn10224), EC 2.7.7.41
   CTP + 1,2-dianteisopentadecanoyl-sn-glycerol 3-phosphate <-> PPi + CDP-1,2-dianteisopentadecanoylglycerol  (cytosol)

80. anteisopentadecanoyl-CDPdiacylglycerol-serine O-phosphatidyltransferase (rxn10230), EC 2.7.8.8
   L-Serine + CDP-1,2-dianteisopentadecanoylglycerol -> CMP + H+ + Dianteisopentadecanoylphosphatidylserine  (cytosol)

81. anteisopentadecanoyl-CDPdiacylglycerol:sn-glycerol-3-phosphate 3-phosphatidyltransferase (rxn10263), EC 2.7.8.5
   Glycerol-3-phosphate + CDP-1,2-dianteisopentadecanoylglycerol -> CMP + Dianteisopentadecanoylphosphatidylglycerophosphate  (cytosol)

82. isohexadecanoyl-phosphatidate cytidylyltransferase (rxn10225), EC 2.7.7.41
   CTP + 1,2-diisohexadecanoyl-sn-glycerol 3-phosphate <-> PPi + CDP-1,2-diisohexadecanoylglycerol  (cytosol)

83. isohexadecanoyl-CDPdiacylglycerol-serine O-phosphatidyltransferase (rxn10231), EC 2.7.8.8
   L-Serine + CDP-1,2-diisohexadecanoylglycerol -> CMP + H+ + Diisohexadecanoylphosphatidylserine  (cytosol)

84. isohexadecanoyl-CDPdiacylglycerol:sn-glycerol-3-phosphate 3-phosphatidyltransferase (rxn10264), EC 2.7.8.5
   Glycerol-3-phosphate + CDP-1,2-diisohexadecanoylglycerol -> CMP + Diisohexadecanoylphosphatidylglycerophosphate  (cytosol)

85. (S)-2-Aceto-2-hydroxybutanoate pyruvate-lyase (carboxylating) (rxn03194), EC 2.2.1.6
   2-Oxobutyrate + 2-Hydroxyethyl-ThPP -> TPP + 2-Aceto-2-hydroxybutanoate  (cytosol)

86. D-xylulose-5-phosphate:thiamin diphosphate (rxn04676), EC 2.2.1.1, 2.2.1.3
   TPP + D-Xylulose5-phosphate <-> Glyceraldehyde3-phosphate + 2-(1,2-Dihydroxyethyl)-TPP  (cytosol)

87. D-Sedoheptulose-7-phosphate:thiamin diphosphate (rxn04678), EC 2.2.1.1
   TPP + Sedoheptulose7-phosphate <-> ribose-5-phosphate + 2-(1,2-Dihydroxyethyl)-TPP  (cytosol)

88. Acetyl-CoA:glycine C-acetyltransferase (rxn00273), EC 2.3.1.29
   CoA + 2-Amino-acetoacetate -> Acetyl-CoA + Glycine  (cytosol)

89. thiazole phosphate synthesis (xylulose 5-phosphate), yeast-specific (rxn09631)
   Glycine + H+ + L-Cysteine + D-Xylulose5-phosphate + O-Acetyl-L-homoserine -> 3 H2O + CO2 + NH3 + Pyruvate + Acetate + GABA + 4-Methyl-5--2-phosphoethyl-thiazole  (cytosol)

90. O-Acetylhomoserine succinate-lyase (adding cysteine) (rxn03382), EC 2.5.1.48
   Selenocysteine + O-Acetylhomoserine <-> Acetate + H+ + Selenocystathionine  (cytosol)

91. Selenocystathionine Lysteine-lyase (deaminating) (rxn03374), EC 4.4.1.1
   H2O + Selenocystathionine <-> NH3 + 2-Oxobutyrate + Selenocysteine  (cytosol)

92. D-Glucose-6-phosphate ketol-isomerase (rxn00558), EC 5.3.1.9
   D-glucose-6-phosphate <-> D-fructose-6-phosphate  (cytosol)

93. Pyrophosphate:D-fructose-6-phosphate 1-phosphotransferase (rxn00551), EC 2.7.1.90
   PPi + D-fructose-6-phosphate -> Phosphate + H+ + D-fructose-1,6-bisphosphate  (cytosol)

94. Glycerophosphodiester glycerophosphohydrolase (rxn00622), EC 3.1.4.46
   H2O + Glycerophosphodiester -> Alcohol + Glycerol-3-phosphate  (cytosol)

95. G3POA_BS (rxn05269), EC 2.3.1.15
   Glycerol-3-phosphate + 0.1 Palmitoyl-CoA + 0.03 strcoa + 0.03 Myristoyl-CoA + 0.07 fa11coa + 0.17 fa12coa + 0.01 fa1coa + 0.2 fa3coa + 0.34 fa4coa + 0.05 fa6coa <-> CoA + 0.01 1ag3p_BS  (cytosol)

96. glycerol-3-phosphate O-acyltransferase (rxn10410), EC 2.3.1.15
   Glycerol-3-phosphate + 0.1 Palmitoyl-CoA + 0.03 strcoa + 0.03 Myristoyl-CoA + 0.07 Iso-C17:0 CoA + 0.17 Anteiso-C17:0 CoA + 0.01 Iso-C14:0 CoA + 0.2 Iso-C15:0 CoA + 0.34 Anteiso-C15:0 CoA + 0.05 Iso-C16:0 CoA <-> CoA + 0.01 1ag3p_BS  (cytosol)

97. glycerol-3-phosphate acyltransferase (C12:0) (rxn08546), EC 2.3.1.15
   Glycerol-3-phosphate + Dodecanoyl-ACP -> ACP + 1-dodecanoyl-sn-glycerol 3-phosphate  (cytosol)

98. glycerol-3-phosphate acyltransferase (C14:1) (rxn08548), EC 2.3.1.15
   Glycerol-3-phosphate + Tetradecenoyl-ACP <-> ACP + 1-tetradec-7-enoyl-sn-glycerol 3-phosphate  (cytosol)

99. glycerol-3-phosphate acyltransferase (C18:1) (rxn08552), EC 2.3.1.15
   Glycerol-3-phosphate + Octadecenoyl-ACP <-> ACP + 1-octadec-11-enoyl-sn-glycerol 3-phosphate  (cytosol)

100. Lysophospholipase L1 (2-acylglycerophosphotidate, n-C18:1) (periplasm) (rxn08802), EC 3.1.1.5
   H2O + 1-octadec-11-enoyl-sn-glycerol 3-phosphate -> H+ + Glycerol-3-phosphate + octadecenoate  (cytosol)

101. glycerol-3-phosphate acyltransferase (C14:0) (rxn08547), EC 2.3.1.15
   Glycerol-3-phosphate + Myristoyl-ACP -> ACP + 1-tetradecanoyl-sn-glycerol 3-phosphate  (cytosol)

102. Lysophospholipase L1 (2-acylglycerophosphotidate, n-C14:0) (periplasm) (rxn08797), EC 3.1.1.5
   H2O + 1-tetradecanoyl-sn-glycerol 3-phosphate -> H+ + Glycerol-3-phosphate + Myristic acid  (cytosol)

103. glycerol-3-phosphate acyltransferase (C16:0) (rxn08549), EC 2.3.1.15
   Glycerol-3-phosphate + Palmitoyl-ACP -> ACP + 1-hexadecanoyl-sn-glycerol 3-phosphate  (cytosol)

104. Lysophospholipase L1 (2-acylglycerophosphotidate, n-C16:0) (periplasm) (rxn08799), EC 3.1.1.5
   H2O + 1-hexadecanoyl-sn-glycerol 3-phosphate -> H+ + Glycerol-3-phosphate + Palmitate  (cytosol)

105. glycerol-3-phosphate acyltransferase (C16:1) (rxn08550), EC 2.3.1.15
   Glycerol-3-phosphate + Hexadecenoyl-ACP -> ACP + 1-hexadec-9-enoyl-sn-glycerol 3-phosphate  (cytosol)

106. Lysophospholipase L1 (2-acylglycerophosphotidate, n-C16:1) (periplasm) (rxn08800), EC 3.1.1.5
   H2O + 1-hexadec-9-enoyl-sn-glycerol 3-phosphate -> H+ + Glycerol-3-phosphate + hexadecenoate  (cytosol)

107. glycerol-3-phosphate acyltransferase (C18:0) (rxn08551), EC 2.3.1.15
   Glycerol-3-phosphate + Octadecanoyl-ACP -> ACP + 1-octadecanoyl-sn-glycerol 3-phosphate  (cytosol)

108. Lysophospholipase L1 (2-acylglycerophosphotidate, n-C18:0) (periplasm) (rxn08801), EC 3.1.1.5
   H2O + 1-octadecanoyl-sn-glycerol 3-phosphate -> H+ + Glycerol-3-phosphate + ocdca  (cytosol)

109. palmitoyl-glycerol-3-phosphate O-acyltransferase (rxn10202), EC 2.3.1.15
   Glycerol-3-phosphate + Palmitoyl-CoA -> CoA + 1-hexadecanoyl-sn-glycerol 3-phosphate  (cytosol)

110. myristoyl-glycerol-3-phosphate O-acyltransferase (rxn10203), EC 2.3.1.15
   Glycerol-3-phosphate + Myristoyl-CoA -> CoA + 1-tetradecanoyl-sn-glycerol 3-phosphate  (cytosol)

111. isoheptadecanoyl-glycerol-3-phosphate O-acyltransferase (rxn10205), EC 2.3.1.15
   Glycerol-3-phosphate + fa11coa -> CoA + 1-isoheptadecanoyl-sn-glycerol 3-phosphate  (cytosol)

112. anteisoheptadecanoyl-glycerol-3-phosphate O-acyltransferase (rxn10206), EC 2.3.1.15
   Glycerol-3-phosphate + fa12coa -> CoA + 1-anteisoheptadecanoyl-sn-glycerol 3-phosphate  (cytosol)

113. isotetradecanoyl-glycerol-3-phosphate O-acyltransferase (rxn10207), EC 2.3.1.15
   Glycerol-3-phosphate + fa1coa -> CoA + 1-isotetradecanoyl-sn-glycerol 3-phosphate  (cytosol)

114. isopentadecanoyl-glycerol-3-phosphate O-acyltransferase (rxn10208), EC 2.3.1.15
   Glycerol-3-phosphate + fa3coa -> CoA + 1-isopentadecanoyl-sn-glycerol 3-phosphate  (cytosol)

115. anteisopentadecanoyl-glycerol-3-phosphate O-acyltransferase (rxn10209), EC 2.3.1.15
   Glycerol-3-phosphate + fa4coa -> CoA + 1-anteisopentadecanoyl-sn-glycerol 3-phosphate  (cytosol)

116. isohexadecanoyl-glycerol-3-phosphate O-acyltransferase (rxn10210), EC 2.3.1.15
   Glycerol-3-phosphate + fa6coa -> CoA + 1-isohexadecanoyl-sn-glycerol 3-phosphate  (cytosol)

117. fatty-acid-CoA ligase (octadecanoate transport via vectoral Co-A coupling) (rxn08454), EC 6.2.1.3
   ATP + CoA + H+ + ocdca -> PPi + AMP + strcoa  (cytosol)

118. fatty-acid-CoA ligase (hexadecenoate transport via vectoral Co-A coupling) (rxn08453), EC 6.2.1.3
   ATP + CoA + H+ + hexadecenoate -> PPi + AMP + Hexadecenoyl-CoA  (cytosol)

119. fatty-acid-CoA ligase (octadecenoate transport via vectoral Co-A coupling) (rxn08455), EC 6.2.1.3
   ATP + CoA + H+ + octadecenoate -> PPi + AMP + Octadecenoyl-CoA  (cytosol)

120. Lysophospholipase L1 (2-acylglycerophosphotidate, n-C14:1) (periplasm) (rxn08798), EC 3.1.1.5
   H2O + 1-tetradec-7-enoyl-sn-glycerol 3-phosphate -> H+ + Glycerol-3-phosphate + tetradecenoate  (cytosol)

121. fatty-acid-CoA ligase (tetradecenoate transport via vectoral Co-A coupling) (rxn08451), EC 6.2.1.3
   ATP + CoA + H+ + tetradecenoate -> PPi + AMP + Tetradecenoyl-CoA  (cytosol)

122. Lysophospholipase L1 (2-acylglycerophosphotidate, n-C12:0) (periplasm) (rxn08796), EC 3.1.1.5
   H2O + 1-dodecanoyl-sn-glycerol 3-phosphate -> H+ + Glycerol-3-phosphate + ddca  (cytosol)

123. fatty-acid-CoA ligase (dodecanoate transport via vectoral Co-A coupling) (rxn08449), EC 6.2.1.3
   ATP + CoA + H+ + ddca -> PPi + AMP + Lauroyl-CoA  (cytosol)

124. Dethiobiotin:sulfur sulfurtransferase (rxn00796), EC 2.8.1.6
   2 S + Dethiobiotin -> BIOT + H2S  (cytosol)

125. Biotin:apo-[acetyl-CoA:carbondioxide ligase (ADP-forming)] ligase (rxn06726), EC 6.3.4.15
   ATP + H+ + BIOT + Apo-[acetyl-CoA carboxylase] -> PPi + AMP + Holo-[acetyl-CoA carboxylase]  (cytosol)

126. sn-Glycero-3-phospho-1-inositol glycerophosphohydrolase (rxn00889), EC 3.1.4.44, 3.1.4.46
   H2O + sn-glycero-3-Phospho-1-inositol -> Glycerol-3-phosphate + L-Inositol  (cytosol)

127. 5-Methyltetrahyfrofolate:(acceptor) oxidoreductase (rxn00909), EC 1.5.1.20, 1.7.99.5
   5-10-Methylenetetrahydrofolate + FADH2 <-> FAD + 5-Methyltetrahydrofolate  (cytosol)

128. S-(5-deoxy-D-ribos-5-yl)-L-homocysteine homocysteine-lyase (rxn00955), EC 4.4.1.21
   H2O + S-Ribosylhomocysteine -> D-Ribose + Homocysteine  (cytosol)

129. N-D-ribosylpurine ribohydrolase (rxn01683), EC 3.2.2.1
   H2O + Nebularine <-> D-Ribose + Purine  (cytosol)

130. Purine nucleoside:orthophosphate ribosyltransferase (rxn01684), EC 2.4.2.1
   Phosphate + H+ + Nebularine <-> Purine + Ribose 1-phosphate  (cytosol)

131. N-Acyl-O-acetylneuraminate O-acetylesterase (rxn01321), EC 3.1.1.53
   H2O + N-Acetyl-O-acetylneuraminate -> Acetate + H+ + Neu5Ac  (cytosol)

132. succinyl-CoA:3-hydroxy-3-methylglutarate CoA-transferase (rxn01503), EC 2.8.3.13
   Succinyl-CoA + Meglutol <-> Succinate + HMG-CoA  (cytosol)

133. O-Succinyl-L-homoserine succinate-lyase (adding cysteine) (rxn01816), EC 2.5.1.48, 4.2.99.9
   Succinate + Cystathionine <-> L-Cysteine + O-Succinyl-L-homoserine  (cytosol)

134. Pyrimidine-5'-nucleotide phosphoribo(deoxyribo)hydrolase (rxn01562), EC 3.2.2.10
   H2O + Pyrimidine 5'-nucleotide -> 3 H+ + ribose-5-phosphate + Pyrimidine  (cytosol)

135. Shikimate:NADP+ 5-oxidoreductase (rxn01741), EC 1.1.1.25
   NADPH + H+ + 5-Dehydroshikimate -> NADP + Shikimate  (cytosol)

136. Allantoin amidohydrolase (rxn01748), EC 3.5.2.5
   H2O + Allantoin -> H+ + Allantoate  (cytosol)

137. 2-Acyl-sn-glycero-3-phosphocholine acylhydrolase (rxn01982), EC 3.1.1.5
   H2O + 3-Lysolecithin -> Carboxylic acid + H+ + Glycerophosphocholine  (cytosol)

138. dTDPglucose 4-epimerase (rxn02138), EC 5.1.3.2
   dTDPglucose <-> dTDP-galactose  (cytosol)

139. 2-Acetolactate methylmutase (rxn02187), EC 5.4.99.3, 1.1.1.86
   2-Oxo-3-hydroxyisovalerate -> ALCTT  (cytosol)

140. 3'-Ribonucleotide phosphohydrolase (rxn02195), EC 3.1.3.6
   H2O + 3'-Ribonucleotide -> Phosphate + H+ + Ribonucleoside  (cytosol)

141. Nucleoside-2',3'-cyclic-phosphate 3'-nucleotidohydrolase (rxn02454), EC 3.1.4.16
   H2O + 2',3'-Cyclic nucleotide -> Nucleoside 3'-phosphate  (cytosol)

142. beta-D-Galactosyl-1,4-beta-D-glucosylceramide (rxn02495), EC 3.2.1.52
   H2O + GA2 -> N-Acetyl-D-chondrosamine + LacCer  (cytosol)

143. Trihexosylceramide N-acetylhexosaminohydrolase (rxn02922), EC 3.2.1.52
   H2O + Globoside -> N-Acetyl-D-chondrosamine + Trihexosylceramide  (cytosol)

144. 3-Phospho-D-erythronate hydro-lyase (rxn02936), EC 4.2.1.11
   3-Phospho-D-erythronate <-> H2O + Phosphoenol-4-deoxy-3-tetrulosonate  (cytosol)

145. (S)-4-Amino-5-oxopentanoate:NADP+ 5-oxidoreductase (rxn02990), EC 1.2.1.41
   NADP + Phosphate + L-Glutamate1-semialdehyde <-> NADPH + L-Glutamyl 1-phosphate  (cytosol)

146. Glycoprotein-N-acetyl-D-glucosaminyl-phospho-D-mannose (rxn03036), EC 3.1.4.45
   H2O + Glycoprotein N-acetyl-D-glucosaminyl-phospho-D-mannose -> N-Acetyl-D-glucosamine + Glycoprotein phospho-D-mannose  (cytosol)

147. 1-(1-Alkenyl)-sn-glycero-3-phosphocholine acylhydrolase (rxn03102), EC 3.1.1.5
   H2O + 1-Alkenylglycerophosphocholine -> H+ + Glycerophosphocholine + Alkenate  (cytosol)

148. rxn03282, EC 1.1.1.1
   NAD + 5beta-Cholestane-3alpha,7alpha,26-triol <-> NADH + H+ + 3alpha,7alpha-Dihydroxy-5beta-cholestan-26-al  (cytosol)

149. Se-Adenosylselenohomocysteine hydrolase (rxn03378), EC 3.3.1.1
   H2O + Se-Adenosylselenohomocysteine <-> Adenosine + Selenohomocysteine  (cytosol)

150. Undecaprenyl-diphospho-N-acetylmuramoyl-(N-acetylglucosamine)- (rxn03409), EC 6.3.1.2
   ATP + NH3 + Undecaprenyl-diphospho-N-acetylmuramoyl--N-acetylglucosamine-L-ala-D-glu-meso-2-6-diaminopimeloyl-D-ala-D-ala -> ADP + Phosphate + H+ + Undecaprenyl-diphospho-N-acetylmuramoyl-(N-acetylglucosamine)-L-alanyl-D-glutaminyl-meso-2,6-diaminopimeloyl-D-alanyl-D-alanine  (cytosol)

151. rxn03548, EC 1.1.1.1
   trans-3-Chloro-2-propene-1-ol -> 2 H+ + 3-Chloroallyl aldehyde  (cytosol)

152. rxn03549, EC 1.1.1.1
   cis-3-Chloro-2-propene-1-ol -> 2 H+ + 3-Chloroallyl aldehyde  (cytosol)

153. Methylmalonyl-CoA carboxy-lyase (rxn03674), EC 4.1.1.9
   H+ + Methylmalonyl-CoA -> CO2 + Propionyl-CoA  (cytosol)

154. S-adenosyl-L-methionine:(E)-prop-1-ene-1,2,3-tricarboxylate (rxn04016), EC 2.1.1.144
   S-Adenosyl-L-methionine + trans-Aconitate -> S-Adenosyl-homocysteine + (E)-3-(Methoxycarbonyl)pent-2-enedioate  (cytosol)